Pyrimidine degradation in Paenarthrobacter aurescens TC1 ATCC BAA-1386

Genome GCF_000014925.1 (Actinomycetota); 7 of 7 orthologous groups present.

- SsuD, Pyrimidine monooxygenase RutA (COG2141; EC 1.14.99.46): AAUR_RS03530 (WP_011773459.1, 343 aa), AAUR_RS04390 (WP_238324511.1, 297 aa), AAUR_RS07180 (WP_011774159.1, 455 aa), AAUR_RS12580 (WP_014922120.1, 374 aa), AAUR_RS13715 (WP_011775402.1, 359 aa), AAUR_RS15350 (WP_043806248.1, 354 aa), AAUR_RS17145 (WP_011776060.1, 471 aa), AAUR_RS17150 (WP_043806323.1, 365 aa), AAUR_RS17155 (WP_043806324.1, 378 aa), AAUR_RS17175 (WP_011776064.1, 386 aa), AAUR_RS17195 (WP_011776068.1, 449 aa), AAUR_RS18260 (WP_238324388.1, 431 aa), AAUR_RS18575 (WP_011776335.1, 329 aa), AAUR_RS18600 (WP_011776341.1, 448 aa), AAUR_RS18605 (WP_011776342.1, 355 aa), AAUR_RS18615 (WP_011776344.1, 388 aa), AAUR_RS22965 (WP_011777181.1, 362 aa)
  (1) uracil + FMNH2 + NADH + O2 = (Z)-3-ureidoacrylate + FMN + NAD(+) + H2O + H(+). (2) thymine + FMNH2 + NADH + O2 = (Z)-2-methylureidoacrylate + FMN + NAD(+) + H2O + H(+)
- PncA, Ureidoacrylate amidohydrolase (COG1335; EC 3.5.1.110): AAUR_RS12850 (WP_011775239.1, 208 aa), AAUR_RS19570 (WP_011776525.1, 187 aa), AAUR_RS22960 (WP_011777180.1, 217 aa), AAUR_RS23395 (WP_011777255.1, 215 aa)
  (1) (Z)-3-ureidoacrylate + H2O + H(+) = (Z)-3-aminoacrylate + NH4(+) + CO2. (2) (Z)-2-methylureidoacrylate + H2O + H(+) = (Z)-2-methylaminoacrylate + NH4(+) + CO2
- RidA, Enamine deaminase RidA (COG0251; EC 3.5.99.10): AAUR_RS02860 (WP_011773330.1, 140 aa), AAUR_RS03695 (WP_011773490.1, 135 aa), AAUR_RS07205 (WP_011774164.1, 130 aa), AAUR_RS09605 (WP_011774615.1, 114 aa), AAUR_RS10035 (WP_011774702.1, 134 aa), AAUR_RS16780 (WP_011775989.1, 178 aa), AAUR_RS20120 (WP_011776627.1, 132 aa), AAUR_RS20275 (WP_011776657.1, 134 aa), AAUR_RS23310 (WP_011777240.1, 161 aa)
  (1) 2-iminobutanoate + H2O = 2-oxobutanoate + NH4(+). (2) 2-iminopropanoate + H2O = pyruvate + NH4(+)
- NfnB, Malonic semialdehyde reductase (COG0778; EC 1.1.1.298): AAUR_RS00465 (WP_011772870.1, 201 aa)
  3-hydroxypropanoate + NADP(+) = 3-oxopropanoate + NADPH + H(+)
- YdfG, 3-hydroxy acid dehydrogenase (COG4221; 1.1.1.298;EC 1.1.1.381): AAUR_RS00595 (WP_011772894.1, 231 aa), AAUR_RS03255 (WP_011773407.1, 226 aa), AAUR_RS08985 (WP_014921414.1, 245 aa), AAUR_RS11855 (WP_011775053.1, 263 aa), AAUR_RS17895 (WP_011776207.1, 258 aa), AAUR_RS19455 (WP_043806417.1, 249 aa)
  3-hydroxypropanoate + NADP(+) = 3-oxopropanoate + NADPH + H(+); L-allo-threonine + NADP(+) = aminoacetone + CO2 + NADPH
- RutF, NADH-flavin reductase (COG1853; EC 1.5.1.42): AAUR_RS01055 (WP_011772982.1, 173 aa), AAUR_RS01230 (WP_011773015.1, 580 aa), AAUR_RS03065 (WP_011773370.1, 174 aa), AAUR_RS08590 (WP_085939267.1, 152 aa), AAUR_RS09260 (WP_011774548.1, 190 aa), AAUR_RS18830 (WP_011776380.1, 163 aa), AAUR_RS23015 (WP_011777191.1, 160 aa)
  FMNH2 + NAD(+) = FMN + NADH + 2 H(+)
- UraA, Xanthine/uracil permease (COG2233): AAUR_RS00455 (WP_011772868.1, 451 aa), AAUR_RS16965 (WP_011776024.1, 502 aa)
